Type VII secretion system in Janthinobacterium Marseille

Genome GCF_000013625.1 (Betaproteobacteria); 1 of 11 orthologous groups present.

- EccA, AAA family ATPase, includes type VII secretion system ATPase EccA (COG1223): MMA_RS09010 (WP_012079593.1, 385 aa)
Not found in this genome: EccB (COG6049), EccC (COG6062), EccE (COG6050), EspE (COG6052), EspF (COG6053), EspG (COG6054), EspH (COG6055), EspJ (COG6056), EspK (COG6057), EssA (COG6051)
